kma (Kluyveromyces_marxianus-GEM): Isomerization reactions
Organism: Kluyveromyces marxianus
3 reactions.

- beta-D-fructose 1,6-bisphosphate → D-fructose 1,6-bisphosphate in the cytoplasm. Fructose 1-6-biphosphate conversions (beta-D-Fructose1,6-phosphate=>Fructose1,6-phosphate), no gene assigned.
- beta-D-fructose 6-phosphate → D-fructose 6-phosphate in the cytoplasm. Fructose 6-phosphate conversions (beta-D-Fructose6-phosphate=>Fructose6-phosphate), no gene assigned.
- beta-D-fructose → D-fructose in the cytoplasm. Fructose conversions (beta-D-Fructose=>D-Fructose), no gene assigned.